# Cytoskeleton organisation > microfilament network > actin polymerisation > actin capping protein heterodimer > component alpha

Organism: Zostera marina
Source: MapMan bin assignment (PLAZA 5.0)

Genes assigned to this bin (1):
- Zosma02g22440

Identifier: 20.2.2.7.1
Parent bin: Cytoskeleton organisation > microfilament network > actin polymerisation > actin capping protein heterodimer
